EMBL GEMs Hymenobacter aerophilus DSM 13606: Fatty Acid Metabolism
Organism: Hymenobacter aerophilus DSM 13606
4 reactions.
The model file names no subsystems; reactions are grouped by the subsystem or pathway that their identifiers have in BiGG, VMH, KEGG or MetaCyc, so a group may be only a fragment of its pathway.

1. FAO10
   ATP + 9 CoA + 7 FAD + 8 H2O + 8 NAD+ + Octadecenoate (n-C18:1) -> 9 Acetyl-CoA + AMP + 7 FADH2 + 8 H+ + 8 NADH + Diphosphate  (cytosol)

2. Fatty acid oxidation (octadecanoate)
   ATP + 9 CoA + 8 FAD + 8 H2O + 8 NAD+ + Octadecanoate (n-C18:0) -> 9 Acetyl-CoA + AMP + 8 FADH2 + 8 H+ + 8 NADH + Diphosphate  (cytosol)

3. Fatty acid synthase  n C100, EC 2.3.1.85
   3 H+ + Malonyl-CoA + 2 NADPH + Octanoate (n-C8:0) -> CO2 + CoA + Decanoate (n-C10:0) + H2O + 2 NADP+  (cytosol)

4. FAS200
   3 H+ + Malonyl-CoA + 2 NADPH + Octadecanoate (n-C18:0) -> CO2 + CoA + H2O + 2 NADP+ + Arachidic acid  (cytosol)